EMBL GEMs Microbacterium mangrovi MUSC 115: Redox Metabolism
Organism: Microbacterium mangrovi MUSC 115
3 reactions and 8 genes.
The model file names no subsystems; reactions are grouped by the subsystem or pathway that their identifiers have in BiGG, VMH, KEGG or MetaCyc, so a group may be only a fragment of its pathway.

1. CYTBD2
   2 H+ [cytosol] + Menaquinol 8 [cytosol] + 0.5 O2 [cytosol] => H2O [cytosol] + Menaquinone 8 [cytosol] + 2 H+ [extracellular space]
   Genes: WP_039397908.1 and WP_039397910.1 and WP_039397912.1 and WP_052226558.1

2. Peroxidase (multiple substrates) (PRDX), EC 1.11.1.7
   Hydrogen peroxide + Methanol => Formaldehyde + 2 H2O  (cytosol)
   Genes: WP_039397883.1

3. Aldehyde dehydrogenase  formaldehyde  NAD (ALDD1), EC 1.2.1.46
   Formaldehyde + H2O + NAD+ => Formate + 2 H+ + NADH  (cytosol)
   Genes: WP_039394762.1 or WP_039397618.1 or WP_082008311.1

Genes: WP_039394762.1, WP_039397618.1, WP_082008311.1, WP_039397908.1, WP_039397910.1, WP_039397912.1, WP_052226558.1, WP_039397883.1